Predicted complex FCRL1-PLCL2-PPIL3
Organism: Homo sapiens
Complex Portal accession: CPX-20025

Components:
FCRL1 (Fc receptor-like protein 1, UniProt Q96LA6)
PPIL3 (Peptidyl-prolyl cis-trans isomerase-like 3, UniProt Q9H2H8)
PLCL2 (Inactive phospholipase C-like protein 2, UniProt Q9UPR0)

hu.MAP: huMAP3_15010.1
Evidence: machine learning method evidence used in automatic assertion (ECO:0008004)